Peptidoglycan recycling in Ascidiaceihabitans donghaensis

Class: Cell wall biogenesis. Proteins placed by automatic annotation (unreviewed entries).

Member: anhydro-N-acetylmuramic acid kinase (EC 2.7.1.170). Genes: anmK (ASD8599_02354, A0A2R8BEW3)
  1,6-anhydro-N-acetyl-beta-muramate + ATP + H2O = N-acetyl-D-muramate 6-phosphate + ADP + H(+) [RHEA:24952]
